Enzyme classification > EC_1 oxidoreductases
Ceratophyllum demersum, MapMan bin assignment (PLAZA 5.0)

Identifier: 50.1
Parent bin: Enzyme classification
Child terms with annotated genes: Enzyme classification > EC_1 oxidoreductases > EC_1.1 oxidoreductase acting on CH-OH group of donor (30); Enzyme classification > EC_1 oxidoreductases > EC_1.10 oxidoreductase acting on diphenol or related substance as donor (31); Enzyme classification > EC_1 oxidoreductases > EC_1.13 oxidoreductase acting on single donor with incorporation of molecular oxygen (oxygenase) (7); Enzyme classification > EC_1 oxidoreductases > EC_1.14 oxidoreductase acting on paired donor with incorporation or reduction of molecular oxygen (83); Enzyme classification > EC_1 oxidoreductases > EC_1.17 oxidoreductase acting on CH or CH2 group (2); Enzyme classification > EC_1 oxidoreductases > EC_1.18 oxidoreductase acting on iron-sulfur protein as donor (3); Enzyme classification > EC_1 oxidoreductases > EC_1.2 oxidoreductase acting on aldehyde or oxo group of donor (5); Enzyme classification > EC_1 oxidoreductases > EC_1.3 oxidoreductase acting on CH-CH group of donor (25); Enzyme classification > EC_1 oxidoreductases > EC_1.4 oxidoreductase acting on CH-NH2 group of donor (4); Enzyme classification > EC_1 oxidoreductases > EC_1.8 oxidoreductase acting on sulfur group of donor (1)

Enzyme classification > EC_1 oxidoreductases > EC_1.1 oxidoreductase acting on CH-OH group of donor (30):
- CDE01G0709
- CDE02G0374
- CDE02G0415
- CDE02G0568
- CDE02G1269
- CDE02G2602
- CDE02G3589
- CDE03G0136
- CDE03G0274
- CDE03G0378
- CDE04G0301
- CDE04G0403
- CDE04G0579
- CDE04G1258
- CDE04G2472
- CDE04G2783
- CDE04G3661
- CDE05G1531
- CDE05G2847
- CDE05G3247
- CDE06G0070
- CDE06G1376
- CDE07G0182
- CDE07G0393
- CDE08G0688
- CDE09G0848
- CDE09G1104
- CDE10G0586
- CDE10G0918
- CDE10G1228

Enzyme classification > EC_1 oxidoreductases > EC_1.10 oxidoreductase acting on diphenol or related substance as donor (31):
CDE09G0288, CDE11G0780, CDE09G0681, CDE02G3077, CDE10G0296, CDE02G3309, CDE06G0333, CDE05G2340, CDE12G0032, CDE02G1082, CDE05G3120, CDE07G1323, CDE05G3013, CDE09G1429, CDE05G2478, CDE10G0621, CDE01G0808, CDE04G3647, CDE06G1718, CDE05G3038, CDE01G0058, CDE02G4471, CDE12G0935, CDE02G2285, CDE10G1295,
CDE02G4174, CDE06G1074, CDE12G0516, CDE05G1752, CDE04G2358, CDE09G1415

Enzyme classification > EC_1 oxidoreductases > EC_1.13 oxidoreductase acting on single donor with incorporation of molecular oxygen (oxygenase) (7):
CDE10G0084, CDE07G1790, CDE02G1929, CDE02G1373, CDE10G1331, CDE10G0414, CDE02G2215

Enzyme classification > EC_1 oxidoreductases > EC_1.14 oxidoreductase acting on paired donor with incorporation or reduction of molecular oxygen (83):
CDE02G0534, CDE04G3221, CDE02G3021, CDE07G0931, CDE09G0658, CDE07G0462, CDE02G0090, CDE11G0758, CDE06G1631, CDE08G1088, CDE02G2850, CDE06G0940, CDE06G1629, CDE05G2027, CDE05G0109, CDE04G0422, CDE03G0012, CDE08G0210, CDE04G3013, CDE02G0354, CDE10G0788, CDE12G0115, CDE02G2233, CDE07G0434, CDE09G0085,
CDE06G2841, CDE04G3035, CDE08G1348, CDE06G2830, CDE02G0870, CDE09G1428, CDE04G0262, CDE08G0348, CDE06G0856, CDE07G2023, CDE07G0336, CDE08G0156, CDE06G2791, CDE05G3561, CDE06G2044, CDE05G2783, CDE06G1685, CDE10G1065, CDE04G3508, CDE07G0743, CDE06G0275, CDE02G3508, CDE07G1547, CDE02G2655, CDE09G1382,
CDE11G0033, CDE08G1190, CDE12G0030, CDE04G0446, CDE11G0975, CDE11G0608, CDE05G0934, CDE07G0497, CDE07G0554, CDE07G1811, CDE06G2604, CDE07G0166, CDE02G2246, CDE02G0535, CDE06G1174, CDE07G0053, CDE04G0260, CDE06G0809, CDE05G1897, CDE07G0409, CDE06G0342, CDE09G0747, CDE11G0948, CDE02G2684, CDE05G1073,
CDE07G0360, CDE01G0645, CDE05G0943, CDE04G3771, CDE10G0868, CDE04G0873, CDE05G1654, CDE08G1185

Enzyme classification > EC_1 oxidoreductases > EC_1.17 oxidoreductase acting on CH or CH2 group (2):
- CDE06G1412
- CDE06G1922

Enzyme classification > EC_1 oxidoreductases > EC_1.18 oxidoreductase acting on iron-sulfur protein as donor (3):
CDE02G1171, CDE05G3408, CDE02G0593

Enzyme classification > EC_1 oxidoreductases > EC_1.2 oxidoreductase acting on aldehyde or oxo group of donor (5):
CDE02G0078, CDE02G3901, CDE05G1010, CDE07G0906, CDE07G1377

Enzyme classification > EC_1 oxidoreductases > EC_1.3 oxidoreductase acting on CH-CH group of donor (25):
CDE01G0766, CDE02G1180, CDE02G1309, CDE02G3495, CDE04G0221, CDE04G0298, CDE05G0285, CDE05G1551, CDE05G1589, CDE05G3689, CDE06G0065, CDE07G0553, CDE07G0742, CDE08G0363, CDE08G0784, CDE09G0639, CDE09G0688, CDE09G0760, CDE09G0884, CDE10G0419, CDE10G1308, CDE11G0092, CDE11G0812, CDE11G1200, CDE12G0791

Enzyme classification > EC_1 oxidoreductases > EC_1.4 oxidoreductase acting on CH-NH2 group of donor (4):
CDE05G0914, CDE09G0762, CDE06G1353, CDE08G0108

Enzyme classification > EC_1 oxidoreductases > EC_1.8 oxidoreductase acting on sulfur group of donor (1):
CDE02G1125
